FANhyb_rscf00001621.1.g00001.1 targets (part 1 of 4)
Fragaria x ananassa, PlantRegMap

Method: promoter scan with the factor's binding motif, no further support

Genes with the motif in their promoter (2910):
FANhyb_icon00015693_a.1.g00001.1, FANhyb_icon15896928_o.1.g00001.1, FANhyb_rscf00002559.1.g00001.1, FANhyb_icon00040114_a.1.g00001.1, FANhyb_icon19064819_s.1.g00001.1, FANhyb_icon18962331_s.1.g00001.1, FANhyb_icon19075387_o.1.g00001.1, FANhyb_rscf00000981.1.g00002.1, FANhyb_icon00002878_a.1.g00002.1, FANhyb_rscf00000171.1.g00005.1, FANhyb_icon00024211_a.1.g00001.1, FANhyb_icon20348157_s.1.g00001.1, FANhyb_rscf00000718.1.g00001.1, FANhyb_icon00042941_a.1.g00001.1, FANhyb_rscf00000970.1.g00005.1, FANhyb_icon19000855_s.1.g00001.1, FANhyb_icon00001222_a.1.g00001.1, FANhyb_rscf00002468.1.g00002.1, FANhyb_rscf00000090.1.g00006.1, FANhyb_icon00014518_a.1.g00001.1, FANhyb_icon19261395_o.1.g00001.1, FANhyb_icon00065871_a.1.g00001.1, FANhyb_icon15462359_o.1.g00001.1, FANhyb_rscf00000573.1.g00009.1, FANhyb_rscf00007107.1.g00001.1,
FANhyb_icon19992207_s.1.g00001.1, FANhyb_rscf00001003.1.g00007.1, FANhyb_icon00055649_a.1.g00001.1, FANhyb_icon00016260_a.1.g00002.1, FANhyb_icon00045014_a.1.g00001.1, FANhyb_icon00036936_a.1.g00001.1, FANhyb_icon00032174_a.1.g00001.1, FANhyb_rscf00000175.1.g00005.1, FANhyb_icon00031920_a.1.g00001.1, FANhyb_rscf00002614.1.g00002.1, FANhyb_icon00002706_a.1.g00001.1, FANhyb_icon20018349_s.1.g00001.1, FANhyb_rscf00005584.1.g00001.1, FANhyb_icon19686361_s.1.g00001.1, FANhyb_rscf00000583.1.g00003.1, FANhyb_rscf00000705.1.g00003.1, FANhyb_rscf00000020.1.g00038.1, FANhyb_rscf00000987.1.g00002.1, FANhyb_icon00001188_a.1.g00001.1, FANhyb_rscf00000131.1.g00019.1, FANhyb_rscf00000526.1.g00006.1, FANhyb_icon17334684_o.1.g00001.1, FANhyb_iscf00348634_s.1.g00001.1, FANhyb_icon00000350_a.1.g00001.1, FANhyb_icon00015991_a.1.g00001.1,
FANhyb_icon00006163_a.1.g00001.1, FANhyb_rscf00000195.1.g00004.1, FANhyb_icon00058649_a.1.g00001.1, FANhyb_icon00063054_a.1.g00001.1, FANhyb_rscf00004423.1.g00001.1, FANhyb_icon15278349_o.1.g00001.1, FANhyb_rscf00000359.1.g00001.1, FANhyb_icon00004621_a.1.g00001.1, FANhyb_icon00059834_a.1.g00001.1, FANhyb_rscf00000392.1.g00001.1, FANhyb_rscf00000435.1.g00007.1, FANhyb_icon00024078_a.1.g00001.1, FANhyb_icon16543763_o.1.g00001.1, FANhyb_rscf00000322.1.g00001.1, FANhyb_icon18113231_s.1.g00001.1, FANhyb_icon00026233_a.1.g00001.1, FANhyb_rscf00001028.1.g00002.1, FANhyb_rscf00002098.1.g00003.1, FANhyb_icon18066519_o.1.g00001.1, FANhyb_icon20126689_s.1.g00001.1, FANhyb_icon00009313_a.1.g00001.1, FANhyb_icon00007360_a.1.g00001.1, FANhyb_icon18317541_s.1.g00001.1, FANhyb_rscf00001555.1.g00001.1, FANhyb_icon00027912_a.1.g00001.1,
FANhyb_icon00012861_a.1.g00001.1, FANhyb_icon16143193_s.1.g00001.1, FANhyb_icon16318723_s.1.g00001.1, FANhyb_icon17766475_o.1.g00001.1, FANhyb_rscf00000275.1.g00006.1, FANhyb_rscf00000148.1.g00012.1, FANhyb_rscf00000095.1.g00014.1, FANhyb_rscf00000116.1.g00005.1, FANhyb_rscf00000686.1.g00004.1, FANhyb_icon00013465_a.1.g00001.1, FANhyb_icon18274501_o.1.g00001.1, FANhyb_icon00047111_a.1.g00001.1, FANhyb_icon00000042_a.1.g00002.1, FANhyb_rscf00001782.1.g00001.1, FANhyb_rscf00000512.1.g00010.1, FANhyb_icon20364599_s.1.g00001.1, FANhyb_rscf00002536.1.g00002.1, FANhyb_rscf00001024.1.g00003.1, FANhyb_rscf00002461.1.g00001.1, FANhyb_icon00012762_a.1.g00001.1, FANhyb_icon00046565_a.1.g00001.1, FANhyb_icon16578165_s.1.g00001.1, FANhyb_icon00026672_a.1.g00001.1, FANhyb_rscf00000029.1.g00016.1, FANhyb_rscf00002280.1.g00001.1,
FANhyb_icon17280084_s.1.g00001.1, FANhyb_icon00034461_a.1.g00001.1, FANhyb_icon00000182_a.1.g00001.1, FANhyb_rscf00000925.1.g00003.1, FANhyb_icon13509069_o.1.g00001.1, FANhyb_icon00004895_a.1.g00001.1, FANhyb_icon00005232_a.1.g00001.1, FANhyb_icon17630813_s.1.g00001.1, FANhyb_icon00004107_a.1.g00001.1, FANhyb_rscf00001302.1.g00003.1, FANhyb_icon16287289_s.1.g00001.1, FANhyb_icon18390229_o.1.g00001.1, FANhyb_icon17465192_r.1.g00001.1, FANhyb_icon18701295_o.1.g00001.1, FANhyb_icon19394339_s.1.g00001.1, FANhyb_icon17723009_o.1.g00001.1, FANhyb_icon00022135_a.1.g00001.1, FANhyb_icon15446939_o.1.g00001.1, FANhyb_icon00028240_a.1.g00001.1, FANhyb_icon18659031_o.1.g00001.1, FANhyb_rscf00000014.1.g00027.1, FANhyb_icon18527085_o.1.g00001.1, FANhyb_icon00058459_a.1.g00001.1, FANhyb_rscf00004771.1.g00001.1, FANhyb_rscf00006626.1.g00001.1,
FANhyb_icon00034121_a.1.g00001.1, FANhyb_icon18196997_s.1.g00001.1, FANhyb_rscf00000401.1.g00005.1, FANhyb_icon19438915_s.1.g00001.1, FANhyb_icon00018972_a.1.g00001.1, FANhyb_icon16432975_s.1.g00001.1, FANhyb_icon00037745_a.1.g00001.1, FANhyb_icon00019755_a.1.g00001.1, FANhyb_rscf00000915.1.g00001.1, FANhyb_icon20675638_s.1.g00001.1, FANhyb_rscf00001583.1.g00004.1, FANhyb_rscf00000876.1.g00004.1, FANhyb_icon00009014_a.1.g00001.1, FANhyb_icon00002746_a.1.g00001.1, FANhyb_rscf00003740.1.g00001.1, FANhyb_icon18313049_s.1.g00001.1, FANhyb_icon14164831_o.1.g00001.1, FANhyb_icon00063435_a.1.g00001.1, FANhyb_icon20127583_s.1.g00001.1, FANhyb_icon20162693_s.1.g00001.1, FANhyb_rscf00000041.1.g00005.1, FANhyb_icon19074221_r.1.g00001.1, FANhyb_icon19187869_s.1.g00001.1, FANhyb_rscf00002429.1.g00001.1, FANhyb_rscf00000251.1.g00003.1,
FANhyb_rscf00001047.1.g00001.1, FANhyb_rscf00000068.1.g00018.1, FANhyb_icon00022969_a.1.g00001.1, FANhyb_rscf00000107.1.g00017.1, FANhyb_icon00036056_a.1.g00001.1, FANhyb_icon00043365_a.1.g00001.1, FANhyb_icon00001160_a.1.g00001.1, FANhyb_rscf00001529.1.g00002.1, FANhyb_rscf00002800.1.g00001.1, FANhyb_rscf00000244.1.g00002.1, FANhyb_icon18824955_o.1.g00001.1, FANhyb_rscf00000764.1.g00004.1, FANhyb_rscf00005943.1.g00001.1, FANhyb_rscf00000202.1.g00003.1, FANhyb_rscf00000152.1.g00001.1, FANhyb_icon00034433_a.1.g00001.1, FANhyb_rscf00002186.1.g00002.1, FANhyb_icon18877537_s.1.g00001.1, FANhyb_icon16914602_o.1.g00001.1, FANhyb_rscf00003867.1.g00001.1, FANhyb_icon19911167_s.1.g00001.1, FANhyb_icon00043276_a.1.g00001.1, FANhyb_icon15321351_s.1.g00001.1, FANhyb_icon18464961_o.1.g00001.1, FANhyb_icon00049298_a.1.g00001.1,
FANhyb_rscf00000742.1.g00006.1, FANhyb_icon00027982_a.1.g00001.1, FANhyb_icon00034048_a.1.g00001.1, FANhyb_rscf00000656.1.g00001.1, FANhyb_icon00002155_a.1.g00001.1, FANhyb_icon00028588_a.1.g00001.1, FANhyb_icon14275623_s.1.g00001.1, FANhyb_rscf00000415.1.g00008.1, FANhyb_rscf00001483.1.g00002.1, FANhyb_icon16336285_s.1.g00001.1, FANhyb_icon16957726_r.1.g00001.1, FANhyb_icon00034386_a.1.g00001.1, FANhyb_rscf00007279.1.g00001.1, FANhyb_icon00048275_a.1.g00001.1, FANhyb_icon00011989_a.1.g00001.1, FANhyb_icon00000800_a.1.g00001.1, FANhyb_rscf00001603.1.g00002.1, FANhyb_icon18978361_s.1.g00001.1, FANhyb_icon00030933_a.1.g00001.1, FANhyb_rscf00004422.1.g00001.1, FANhyb_rscf00002024.1.g00002.1, FANhyb_icon00018357_a.1.g00001.1, FANhyb_rscf00000011.1.g00001.1, FANhyb_icon17158237_s.1.g00001.1, FANhyb_icon00030355_a.1.g00001.1,
FANhyb_rscf00000280.1.g00003.1, FANhyb_icon19041939_o.1.g00001.1, FANhyb_icon19447987_s.1.g00001.1, FANhyb_icon17013216_s.1.g00001.1, FANhyb_rscf00007012.1.g00001.1, FANhyb_rscf00001254.1.g00002.1, FANhyb_icon16892118_s.1.g00001.1, FANhyb_icon19527885_s.1.g00001.1, FANhyb_icon19984553_s.1.g00001.1, FANhyb_rscf00000533.1.g00008.1, FANhyb_rscf00003842.1.g00001.1, FANhyb_rscf00002974.1.g00001.1, FANhyb_rscf00000426.1.g00009.1, FANhyb_icon00033827_a.1.g00001.1, FANhyb_icon18382817_o.1.g00001.1, FANhyb_rscf00001740.1.g00001.1, FANhyb_icon00051509_a.1.g00001.1, FANhyb_rscf00001310.1.g00002.1, FANhyb_rscf00003299.1.g00001.1, FANhyb_icon00013154_a.1.g00001.1, FANhyb_icon20637940_s.1.g00001.1, FANhyb_icon00000740_a.1.g00002.1, FANhyb_icon17052106_r.1.g00001.1, FANhyb_rscf00000344.1.g00009.1, FANhyb_icon00009699_a.1.g00001.1,
FANhyb_rscf00000467.1.g00001.1, FANhyb_rscf00006970.1.g00001.1, FANhyb_icon00045353_a.1.g00001.1, FANhyb_icon00004808_a.1.g00001.1, FANhyb_rscf00000310.1.g00002.1, FANhyb_rscf00000856.1.g00004.1, FANhyb_icon18033779_o.1.g00001.1, FANhyb_icon16463621_s.1.g00001.1, FANhyb_icon19019029_r.1.g00001.1, FANhyb_rscf00003895.1.g00001.1, FANhyb_icon19359813_s.1.g00001.1, FANhyb_icon17757681_s.1.g00001.1, FANhyb_icon18421361_s.1.g00001.1, FANhyb_icon00005035_a.1.g00001.1, FANhyb_icon00043376_a.1.g00001.1, FANhyb_rscf00001458.1.g00002.1, FANhyb_icon00060251_a.1.g00001.1, FANhyb_rscf00000906.1.g00003.1, FANhyb_icon00011784_a.1.g00001.1, FANhyb_rscf00000551.1.g00006.1, FANhyb_icon00002772_a.1.g00001.1, FANhyb_icon15650136_s.1.g00001.1, FANhyb_icon00042671_a.1.g00001.1, FANhyb_rscf00000293.1.g00008.1, FANhyb_icon00026111_a.1.g00001.1,
FANhyb_icon17494758_o.1.g00001.1, FANhyb_rscf00001648.1.g00003.1, FANhyb_icon17430458_o.1.g00001.1, FANhyb_rscf00000306.1.g00001.1, FANhyb_icon00035054_a.1.g00001.1, FANhyb_rscf00000549.1.g00001.1, FANhyb_icon17900603_s.1.g00001.1, FANhyb_icon00051867_a.1.g00001.1, FANhyb_icon00029947_a.1.g00001.1, FANhyb_icon00000277_a.1.g00001.1, FANhyb_icon19778603_s.1.g00001.1, FANhyb_icon00028083_a.1.g00001.1, FANhyb_icon00001149_a.1.g00001.1, FANhyb_icon18917877_s.1.g00001.1, FANhyb_rscf00005163.1.g00001.1, FANhyb_icon19255491_s.1.g00001.1, FANhyb_icon00009784_a.1.g00001.1, FANhyb_icon18794107_o.1.g00001.1, FANhyb_rscf00004703.1.g00001.1, FANhyb_icon00006307_a.1.g00001.1, FANhyb_icon19752781_s.1.g00001.1, FANhyb_icon00054487_a.1.g00001.1, FANhyb_icon17390402_r.1.g00001.1, FANhyb_icon16910850_o.1.g00001.1, FANhyb_icon00022095_a.1.g00001.1,
FANhyb_icon00013041_a.1.g00001.1, FANhyb_icon16496915_s.1.g00001.1, FANhyb_rscf00000019.1.g00002.1, FANhyb_icon15833986_o.1.g00001.1, FANhyb_icon17729451_o.1.g00001.1, FANhyb_rscf00000061.1.g00010.1, FANhyb_icon19209437_o.1.g00001.1, FANhyb_icon18330535_s.1.g00001.1, FANhyb_icon00008511_a.1.g00001.1, FANhyb_icon00027050_a.1.g00001.1, FANhyb_icon16322601_s.1.g00001.1, FANhyb_icon16377603_r.1.g00001.1, FANhyb_icon00010249_a.1.g00001.1, FANhyb_icon00048185_a.1.g00001.1, FANhyb_icon16277591_s.1.g00001.1, FANhyb_icon17901731_s.1.g00001.1, FANhyb_rscf00007104.1.g00001.1, FANhyb_icon20011687_s.1.g00001.1, FANhyb_icon18226417_o.1.g00001.1, FANhyb_icon17408080_s.1.g00001.1, FANhyb_icon00008826_a.1.g00001.1, FANhyb_icon18177527_o.1.g00001.1, FANhyb_icon18956613_s.1.g00001.1, FANhyb_icon15420459_o.1.g00001.1, FANhyb_rscf00002090.1.g00002.1,
FANhyb_icon17467678_o.1.g00001.1, FANhyb_rscf00001181.1.g00002.1, FANhyb_icon18771023_s.1.g00001.1, FANhyb_iscf00029019_1_s.1.g00001.1, FANhyb_rscf00000638.1.g00006.1, FANhyb_icon00061897_a.1.g00001.1, FANhyb_rscf00000427.1.g00003.1, FANhyb_icon00059454_a.1.g00001.1, FANhyb_icon00061390_a.1.g00001.1, FANhyb_rscf00003568.1.g00001.1, FANhyb_rscf00000417.1.g00004.1, FANhyb_icon18179649_s.1.g00001.1, FANhyb_rscf00000079.1.g00013.1, FANhyb_icon00012203_a.1.g00001.1, FANhyb_icon00006764_a.1.g00001.1, FANhyb_icon00040797_a.1.g00002.1, FANhyb_icon00055135_a.1.g00001.1, FANhyb_rscf00000517.1.g00001.1, FANhyb_rscf00003999.1.g00001.1, FANhyb_rscf00000660.1.g00007.1, FANhyb_icon00002049_a.1.g00002.1, FANhyb_icon17591909_s.1.g00001.1, FANhyb_rscf00000052.1.g00024.1, FANhyb_rscf00000065.1.g00012.1, FANhyb_rscf00000142.1.g00017.1,
FANhyb_icon18089107_o.1.g00001.1, FANhyb_icon16533355_o.1.g00001.1, FANhyb_iscf00244538_s.1.g00001.1, FANhyb_rscf00000402.1.g00009.1, FANhyb_icon00031785_a.1.g00001.1, FANhyb_icon19275859_o.1.g00001.1, FANhyb_icon00043353_a.1.g00001.1, FANhyb_icon00004649_a.1.g00001.1, FANhyb_icon00012307_a.1.g00001.1, FANhyb_icon19423667_s.1.g00001.1, FANhyb_icon18223959_s.1.g00001.1, FANhyb_icon16594369_o.1.g00001.1, FANhyb_rscf00000856.1.g00003.1, FANhyb_icon00023946_a.1.g00001.1, FANhyb_icon16187177_r.1.g00001.1, FANhyb_rscf00000645.1.g00005.1, FANhyb_rscf00004515.1.g00001.1, FANhyb_icon00040361_a.1.g00001.1, FANhyb_icon18028699_s.1.g00001.1, FANhyb_icon19900063_s.1.g00001.1, FANhyb_icon19205573_s.1.g00001.1, FANhyb_rscf00000907.1.g00002.1, FANhyb_rscf00000415.1.g00007.1, FANhyb_icon00033217_a.1.g00001.1, FANhyb_rscf00000132.1.g00011.1,
FANhyb_rscf00000655.1.g00006.1, FANhyb_icon00002907_a.1.g00001.1, FANhyb_rscf00007489.1.g00001.1, FANhyb_icon00011616_a.1.g00001.1, FANhyb_rscf00000414.1.g00004.1, FANhyb_icon14050297_r.1.g00001.1, FANhyb_icon00004981_a.1.g00001.1, FANhyb_icon18122129_r.1.g00001.1, FANhyb_icon17623617_s.1.g00001.1, FANhyb_rscf00002874.1.g00001.1, FANhyb_icon15433199_o.1.g00001.1, FANhyb_rscf00000071.1.g00019.1, FANhyb_icon00057595_a.1.g00001.1, FANhyb_icon18988299_s.1.g00001.1, FANhyb_rscf00001769.1.g00001.1, FANhyb_icon00046779_a.1.g00001.1, FANhyb_rscf00002635.1.g00001.1, FANhyb_icon00057601_a.1.g00001.1, FANhyb_icon00001007_a.1.g00001.1, FANhyb_icon00001725_a.1.g00001.1, FANhyb_icon00020792_a.1.g00001.1, FANhyb_icon19932047_s.1.g00001.1, FANhyb_icon00054542_a.1.g00002.1, FANhyb_icon00002927_a.1.g00001.1, FANhyb_icon16473543_o.1.g00001.1,
FANhyb_icon00010346_a.1.g00001.1, FANhyb_icon00016731_a.1.g00001.1, FANhyb_icon00002494_a.1.g00002.1, FANhyb_rscf00000002.1.g00019.1, FANhyb_icon18759879_r.1.g00001.1, FANhyb_icon17792135_s.1.g00001.1, FANhyb_rscf00000153.1.g00004.1, FANhyb_rscf00000724.1.g00005.1, FANhyb_icon00027551_a.1.g00001.1, FANhyb_icon00011322_a.1.g00001.1, FANhyb_icon20366531_s.1.g00001.1, FANhyb_icon20390783_s.1.g00001.1, FANhyb_iscf00279896_1_o.1.g00001.1, FANhyb_rscf00000593.1.g00002.1, FANhyb_icon15857340_o.1.g00001.1, FANhyb_icon18122189_s.1.g00001.1, FANhyb_rscf00000996.1.g00003.1, FANhyb_icon16718859_o.1.g00001.1, FANhyb_rscf00003759.1.g00001.1, FANhyb_icon00036034_a.1.g00001.1, FANhyb_icon18980991_s.1.g00001.1, FANhyb_rscf00000190.1.g00006.1, FANhyb_rscf00000764.1.g00005.1, FANhyb_icon00043506_a.1.g00001.1, FANhyb_icon00013319_a.1.g00002.1,
FANhyb_icon19232519_o.1.g00001.1, FANhyb_rscf00001077.1.g00001.1, FANhyb_icon16130859_s.1.g00001.1, FANhyb_icon19335653_o.1.g00001.1, FANhyb_rscf00000382.1.g00005.1, FANhyb_icon15145577_o.1.g00001.1, FANhyb_icon00012477_a.1.g00001.1, FANhyb_icon16675425_o.1.g00001.1, FANhyb_icon00016804_a.1.g00001.1, FANhyb_rscf00002873.1.g00002.1, FANhyb_icon19507465_s.1.g00001.1, FANhyb_rscf00000432.1.g00007.1, FANhyb_icon20637044_s.1.g00001.1, FANhyb_rscf00005611.1.g00001.1, FANhyb_icon18019929_s.1.g00001.1, FANhyb_icon18558697_s.1.g00001.1, FANhyb_icon15687778_o.1.g00001.1, FANhyb_icon00044552_a.1.g00001.1, FANhyb_icon00053861_a.1.g00001.1, FANhyb_icon18050151_s.1.g00001.1, FANhyb_icon00022513_a.1.g00001.1, FANhyb_icon00054918_a.1.g00001.1, FANhyb_icon19161319_o.1.g00001.1, FANhyb_icon19874003_s.1.g00001.1, FANhyb_rscf00000410.1.g00007.1,
FANhyb_iscf00093598_o.1.g00001.1, FANhyb_icon00003573_a.1.g00001.1, FANhyb_icon00053050_a.1.g00001.1, FANhyb_icon00020861_a.1.g00001.1, FANhyb_icon00032771_a.1.g00001.1, FANhyb_icon00025524_a.1.g00001.1, FANhyb_rscf00001883.1.g00001.1, FANhyb_icon13726475_r.1.g00001.1, FANhyb_rscf00000073.1.g00025.1, FANhyb_icon18483361_o.1.g00001.1, FANhyb_rscf00000115.1.g00012.1, FANhyb_icon19156521_o.1.g00001.1, FANhyb_iscf00002102_o.1.g00001.1, FANhyb_rscf00001846.1.g00002.1, FANhyb_icon19900065_s.1.g00001.1, FANhyb_rscf00000335.1.g00011.1, FANhyb_icon19268743_o.1.g00001.1, FANhyb_rscf00000301.1.g00008.1, FANhyb_icon19651671_s.1.g00001.1, FANhyb_icon18200931_s.1.g00001.1, FANhyb_rscf00000551.1.g00001.1, FANhyb_icon00009319_a.1.g00001.1, FANhyb_icon00021829_a.1.g00001.1, FANhyb_icon18181473_s.1.g00001.1, FANhyb_icon18542381_s.1.g00001.1,
FANhyb_icon14671967_s.1.g00001.1, FANhyb_icon15163373_s.1.g00001.1, FANhyb_icon00003357_a.1.g00001.1, FANhyb_icon14086369_r.1.g00001.1, FANhyb_rscf00005094.1.g00001.1, FANhyb_icon00002979_a.1.g00001.1, FANhyb_rscf00001600.1.g00002.1, FANhyb_rscf00005286.1.g00001.1, FANhyb_icon19572425_s.1.g00001.1, FANhyb_rscf00000510.1.g00007.1, FANhyb_rscf00000273.1.g00012.1, FANhyb_rscf00006373.1.g00001.1, FANhyb_icon00009964_a.1.g00001.1, FANhyb_icon00003828_a.1.g00001.1, FANhyb_icon20419837_s.1.g00001.1, FANhyb_rscf00005361.1.g00001.1, FANhyb_rscf00000133.1.g00011.1, FANhyb_icon00033373_a.1.g00001.1, FANhyb_icon16934796_s.1.g00001.1, FANhyb_rscf00000232.1.g00005.1, FANhyb_icon00024974_a.1.g00001.1, FANhyb_rscf00000060.1.g00020.1, FANhyb_iscf00282973_s.1.g00001.1, FANhyb_rscf00000782.1.g00005.1, FANhyb_iscf00294044_1_s.1.g00001.1,
FANhyb_icon00000742_a.1.g00001.1, FANhyb_icon20027521_s.1.g00001.1, FANhyb_rscf00001491.1.g00002.1, FANhyb_icon19458021_s.1.g00001.1, FANhyb_icon18756239_s.1.g00001.1, FANhyb_icon13582513_r.1.g00001.1, FANhyb_rscf00001597.1.g00003.1, FANhyb_icon00014254_a.1.g00001.1, FANhyb_icon00019632_a.1.g00001.1, FANhyb_icon15942668_s.1.g00001.1, FANhyb_rscf00000354.1.g00003.1, FANhyb_icon18865113_o.1.g00001.1, FANhyb_icon00042080_a.1.g00001.1, FANhyb_rscf00000062.1.g00005.1, FANhyb_icon19059533_s.1.g00001.1, FANhyb_icon00021922_a.1.g00001.1, FANhyb_rscf00000015.1.g00005.1, FANhyb_icon00056998_a.1.g00001.1, FANhyb_icon15812544_o.1.g00001.1, FANhyb_rscf00000164.1.g00012.1, FANhyb_icon00003491_a.1.g00001.1, FANhyb_icon18821111_o.1.g00001.1, FANhyb_rscf00000648.1.g00001.1, FANhyb_icon00004003_a.1.g00001.1, FANhyb_icon18076351_o.1.g00001.1,
FANhyb_icon13824183_s.1.g00001.1, FANhyb_rscf00001705.1.g00002.1, FANhyb_icon15097551_r.1.g00001.1, FANhyb_icon00024516_a.1.g00001.1, FANhyb_rscf00000611.1.g00001.1, FANhyb_icon00032707_a.1.g00001.1, FANhyb_icon19875949_s.1.g00001.1, FANhyb_icon00029324_a.1.g00001.1, FANhyb_icon17733817_s.1.g00001.1, FANhyb_icon00025182_a.1.g00001.1, FANhyb_icon00029683_a.1.g00001.1, FANhyb_icon00059852_a.1.g00001.1, FANhyb_icon16632689_s.1.g00001.1, FANhyb_rscf00001524.1.g00002.1, FANhyb_icon18694845_o.1.g00001.1, FANhyb_icon00051094_a.1.g00001.1, FANhyb_icon00024892_a.1.g00001.1, FANhyb_icon00006508_a.1.g00001.1, FANhyb_rscf00000925.1.g00004.1, FANhyb_rscf00001173.1.g00005.1, FANhyb_rscf00000026.1.g00035.1, FANhyb_rscf00000835.1.g00005.1, FANhyb_rscf00006284.1.g00001.1, FANhyb_icon19870881_s.1.g00001.1, FANhyb_rscf00000487.1.g00002.1,
FANhyb_rscf00000261.1.g00003.1, FANhyb_icon20123061_s.1.g00001.1, FANhyb_icon18320607_o.1.g00001.1, FANhyb_icon13621079_r.1.g00001.1, FANhyb_rscf00000409.1.g00003.1, FANhyb_icon00035315_a.1.g00001.1, FANhyb_rscf00003188.1.g00001.1, FANhyb_icon00030326_a.1.g00001.1, FANhyb_icon00006003_a.1.g00001.1, FANhyb_rscf00000011.1.g00020.1, FANhyb_icon00021425_a.1.g00001.1, FANhyb_rscf00000142.1.g00019.1, FANhyb_icon14957111_s.1.g00001.1, FANhyb_icon00056857_a.1.g00001.1, FANhyb_icon00011691_a.1.g00001.1, FANhyb_icon00052750_a.1.g00001.1, FANhyb_icon15243355_o.1.g00001.1, FANhyb_rscf00000809.1.g00008.1, FANhyb_icon18799169_o.1.g00002.1, FANhyb_rscf00002118.1.g00003.1, FANhyb_icon00030336_a.1.g00001.1, FANhyb_icon00003513_a.1.g00001.1, FANhyb_icon18358741_s.1.g00001.1, FANhyb_icon00036905_a.1.g00001.1, FANhyb_icon18515587_s.1.g00001.1,
FANhyb_rscf00000748.1.g00004.1, FANhyb_icon20060965_s.1.g00001.1, FANhyb_icon00015193_a.1.g00001.1, FANhyb_icon18722591_s.1.g00001.1, FANhyb_icon00039342_a.1.g00001.1, FANhyb_icon00013644_a.1.g00001.1, FANhyb_icon00024649_a.1.g00001.1, FANhyb_icon00017172_a.1.g00001.1, FANhyb_rscf00000090.1.g00002.1, FANhyb_icon00000689_a.1.g00001.1, FANhyb_icon18743551_s.1.g00001.1, FANhyb_rscf00001219.1.g00010.1, FANhyb_icon19869073_s.1.g00001.1, FANhyb_rscf00000078.1.g00018.1, FANhyb_icon00064920_a.1.g00001.1, FANhyb_icon18215049_o.1.g00001.1, FANhyb_icon00063649_a.1.g00001.1, FANhyb_icon19822021_s.1.g00001.1, FANhyb_rscf00001797.1.g00001.1, FANhyb_icon16382099_s.1.g00001.1, FANhyb_icon15391465_o.1.g00001.1, FANhyb_rscf00000078.1.g00017.1, FANhyb_icon00015194_a.1.g00001.1, FANhyb_iscf00086858_2_s.1.g00001.1, FANhyb_icon00018732_a.1.g00001.1,
FANhyb_icon19344819_s.1.g00001.1, FANhyb_icon16427577_o.1.g00001.1, FANhyb_icon18016345_s.1.g00001.1, FANhyb_icon19827123_s.1.g00001.1, FANhyb_icon00027858_a.1.g00001.1, FANhyb_icon00054866_a.1.g00001.1, FANhyb_rscf00001420.1.g00002.1, FANhyb_icon00016203_a.1.g00001.1, FANhyb_icon00000901_a.1.g00001.1, FANhyb_icon20132849_s.1.g00001.1, FANhyb_icon19954977_s.1.g00001.1, FANhyb_icon00061261_a.1.g00001.1, FANhyb_icon00022178_a.1.g00001.1, FANhyb_icon18856815_o.1.g00001.1, FANhyb_icon19068979_r.1.g00001.1, FANhyb_rscf00000214.1.g00004.1, FANhyb_rscf00000069.1.g00015.1, FANhyb_icon15376073_s.1.g00001.1, FANhyb_icon18333581_s.1.g00001.1, FANhyb_icon19169355_s.1.g00001.1, FANhyb_rscf00000168.1.g00010.1, FANhyb_rscf00000434.1.g00010.1, FANhyb_icon16557893_s.1.g00001.1, FANhyb_icon00027690_a.1.g00001.1, FANhyb_icon00008959_a.1.g00001.1,
FANhyb_icon16148311_o.1.g00001.1, FANhyb_rscf00000423.1.g00009.1, FANhyb_icon00036657_a.1.g00001.1, FANhyb_rscf00000574.1.g00005.1, FANhyb_icon00043788_a.1.g00001.1, FANhyb_icon17293782_o.1.g00001.1, FANhyb_icon00036528_a.1.g00001.1, FANhyb_icon00038585_a.1.g00001.1, FANhyb_icon00027839_a.1.g00001.1, FANhyb_icon00050974_a.1.g00001.1, FANhyb_rscf00000155.1.g00009.1, FANhyb_rscf00000215.1.g00013.1, FANhyb_rscf00004909.1.g00001.1, FANhyb_icon20069849_s.1.g00001.1, FANhyb_icon18377693_s.1.g00001.1, FANhyb_icon00022240_a.1.g00001.1, FANhyb_icon19678033_s.1.g00001.1, FANhyb_rscf00000066.1.g00010.1, FANhyb_icon00013672_a.1.g00001.1, FANhyb_icon18137619_s.1.g00001.1, FANhyb_rscf00000091.1.g00003.1, FANhyb_icon20440521_s.1.g00001.1, FANhyb_iscf00124619_s.1.g00001.1, FANhyb_rscf00000607.1.g00004.1, FANhyb_rscf00003807.1.g00001.1,
FANhyb_icon00055807_a.1.g00001.1, FANhyb_icon00032883_a.1.g00001.1, FANhyb_icon17670117_s.1.g00002.1, FANhyb_rscf00000141.1.g00009.1, FANhyb_icon00007122_a.1.g00001.1, FANhyb_icon19721363_s.1.g00001.1, FANhyb_icon00003427_a.1.g00001.1, FANhyb_icon00025576_a.1.g00001.1, FANhyb_icon14591361_s.1.g00001.1, FANhyb_icon15545908_r.1.g00001.1, FANhyb_rscf00000367.1.g00004.1, FANhyb_icon17479798_s.1.g00001.1, FANhyb_rscf00001173.1.g00004.1, FANhyb_icon18085341_s.1.g00001.1, FANhyb_rscf00000399.1.g00006.1, FANhyb_icon00016359_a.1.g00001.1, FANhyb_iscf00318315_s.1.g00001.1, FANhyb_icon00004613_a.1.g00001.1, FANhyb_icon15469595_s.1.g00001.1, FANhyb_icon00037617_a.1.g00001.1, FANhyb_icon17676479_s.1.g00001.1, FANhyb_icon14490457_s.1.g00001.1, FANhyb_rscf00000092.1.g00015.1, FANhyb_icon19494895_s.1.g00001.1, FANhyb_icon17788059_o.1.g00001.1,
FANhyb_icon00031868_a.1.g00001.1, FANhyb_icon00024802_a.1.g00001.1, FANhyb_icon19321259_s.1.g00001.1, FANhyb_icon16951532_s.1.g00001.1, FANhyb_icon00027803_a.1.g00001.1, FANhyb_icon00032515_a.1.g00001.1, FANhyb_rscf00000904.1.g00003.1, FANhyb_icon20078847_s.1.g00001.1, FANhyb_icon17555799_o.1.g00001.1, FANhyb_icon18919927_s.1.g00001.1, FANhyb_icon18518597_o.1.g00001.1, FANhyb_rscf00002747.1.g00001.1, FANhyb_icon00015989_a.1.g00001.1, FANhyb_icon00003105_a.1.g00001.1, FANhyb_icon16641359_o.1.g00001.1, FANhyb_icon19292025_s.1.g00001.1, FANhyb_icon18286403_s.1.g00001.1, FANhyb_icon20085631_s.1.g00001.1, FANhyb_rscf00000806.1.g00003.1, FANhyb_rscf00000224.1.g00013.1, FANhyb_rscf00001337.1.g00005.1, FANhyb_rscf00006753.1.g00001.1, FANhyb_rscf00000606.1.g00004.1, FANhyb_rscf00000579.1.g00006.1, FANhyb_icon16900636_r.1.g00001.1,
FANhyb_icon00007986_a.1.g00001.1, FANhyb_rscf00007191.1.g00001.1, FANhyb_rscf00005480.1.g00001.1, FANhyb_rscf00000016.1.g00028.1, FANhyb_rscf00000561.1.g00008.1, FANhyb_icon17607889_o.1.g00002.1, FANhyb_icon18525025_s.1.g00001.1, FANhyb_icon00014469_a.1.g00001.1, FANhyb_icon16527301_s.1.g00001.1, FANhyb_icon00064217_a.1.g00001.1, FANhyb_icon20491681_s.1.g00001.1, FANhyb_icon00039030_a.1.g00001.1, FANhyb_rscf00004229.1.g00001.1, FANhyb_icon19027257_s.1.g00001.1, FANhyb_icon17861805_s.1.g00001.1, FANhyb_icon17797387_r.1.g00001.1, FANhyb_rscf00000644.1.g00002.1, FANhyb_rscf00000054.1.g00010.1, FANhyb_icon00005887_a.1.g00001.1, FANhyb_icon16773703_o.1.g00001.1, FANhyb_icon00002930_a.1.g00001.1, FANhyb_iscf00349432_s.1.g00001.1, FANhyb_icon00028782_a.1.g00001.1, FANhyb_icon17122823_r.1.g00001.1, FANhyb_icon16322329_o.1.g00001.1,
FANhyb_rscf00001053.1.g00005.1, FANhyb_icon00021370_a.1.g00001.1, FANhyb_icon15910290_r.1.g00001.1, FANhyb_icon00015757_a.1.g00001.1, FANhyb_rscf00000039.1.g00016.1, FANhyb_rscf00000094.1.g00019.1, FANhyb_icon00018538_a.1.g00001.1, FANhyb_rscf00002747.1.g00002.1, FANhyb_icon00056564_a.1.g00001.1, FANhyb_rscf00007494.1.g00001.1, FANhyb_icon17001342_o.1.g00001.1, FANhyb_icon19322607_o.1.g00001.1, FANhyb_icon15913134_s.1.g00001.1, FANhyb_rscf00000551.1.g00002.1, FANhyb_rscf00004225.1.g00001.1, FANhyb_icon00038916_a.1.g00001.1, FANhyb_iscf00232445_3_s.1.g00001.1, FANhyb_icon00043900_a.1.g00001.1, FANhyb_icon18735561_o.1.g00001.1, FANhyb_icon18488037_s.1.g00001.1, FANhyb_icon19643859_s.1.g00001.1, FANhyb_rscf00007208.1.g00001.1, FANhyb_rscf00000478.1.g00009.1, FANhyb_iscf00084141_2_s.1.g00001.1, FANhyb_icon19486531_s.1.g00001.1
